Ligand: AO1
Organism: Arabidopsis thaliana
Protein name: Primary amine oxidase 1

Receptors in cell-cell communication lists:
AT1G24140: listed by PlantPhoneDB; from STRING
AT1G59970: listed by PlantPhoneDB; from STRING
AT2G45040: listed by PlantPhoneDB; from STRING
AT4G16640: listed by PlantPhoneDB; from STRING
MMP: listed by PlantPhoneDB; from STRING